N(7)-methylguanine-tRNA biosynthesis in Stakelama pacifica

Class: tRNA modification. Proteins placed by automatic annotation (unreviewed entries).

Member: tRNA (guanine(46)-N(7))-methyltransferase (EC 2.1.1.33). Genes: trmB (EV664_11842, A0A4R6FB34)
  guanosine(46) in tRNA + S-adenosyl-L-methionine = N(7)-methylguanosine(46) in tRNA + S-adenosyl-L-homocysteine [RHEA:42708]
